A KEGG organism pathway
Organism: Oryx dammah (scimitar-horned oryx) (Eukaryotes > Animals > Mammals > Artiodactyla)
Derived from the reference map by orthology, which does not show that the pathway is active here.

Interactions and regulation (reference wiring, genes placed by orthology)
* Cortisol activates NR3C2.
* NR3C2 induces expression of SCNN1A/SCNN1B/SCNN1G, SGK1, KRAS, 120860455 [FXYD4]/120865385 [FXYD4] and ATP1A2 group (ATP1A2, ATP1A4, ATP1A1, ATP1A3, ATP1B1, ATP1B4, ATP1B2, ATP1B3, FXYD2, 120853069 [ATP1B]).
* SGK1 activates KCNJ1.
* SGK1 inhibits NEDD4L by phosphorylation.
* NEDD4L ubiquitinates SCNN1A/SCNN1B/SCNN1G.
* KRAS indirectly activates PIK3R1 group (PIK3R1, PIK3R2, PIK3CD, PIK3CA, PIK3CB, 120856226 [PIK3R1_2_3]).
* PIK3R1 group activates Phosphatidylinositol-3,4,5-trisphosphate.
* Phosphatidylinositol-3,4,5-trisphosphate activates PDPK1.
* PDPK1 activates SGK1 by phosphorylation.
* Aldosterone activates NR3C2.
* SFN binds NEDD4L.
* INS activates INSR.
* INSR activates IRS1.
* IRS1 activates PIK3R1 group.
* IGF1 activates INSR.

Genes
* HSD11B2 (120872734): corticosteroid 11-beta-dehydrogenase isozyme 2 [K00071; EC 1.1.1.-]
* NR3C2 (120871451): mineralocorticoid receptor [K08555]
* SCNN1A (120858710): amiloride-sensitive sodium channel subunit alpha isoform X1 [K04824]
* SCNN1B (120876096): amiloride-sensitive sodium channel subunit beta [K04825]
* SCNN1G (120876085): amiloride-sensitive sodium channel subunit gamma [K04827]
* SGK1 (120863053): serine/threonine-protein kinase Sgk1 isoform X1 [K13302; EC 2.7.11.1]
* KCNJ1 (120874305): ATP-sensitive inward rectifier potassium channel 1 [K04995]
* NHERF2 (120873271): Na(+)/H(+) exchange regulatory cofactor NHE-RF2 isoform X1 [K13358]
* NEDD4L (120880893): E3 ubiquitin-protein ligase NEDD4-like isoform X1 [K13305; EC 2.3.2.26]
* SFN (120855107): 14-3-3 protein sigma [K06644]
* KRAS (120858492): GTPase KRas isoform X1 [K07827]
* ATP1A2 (120855582): sodium/potassium-transporting ATPase subunit alpha-2 [K01539; EC 7.2.2.13]
* ATP1A4 (120855583): sodium/potassium-transporting ATPase subunit alpha-4 [K01539; EC 7.2.2.13]
* ATP1A1 (120856023): sodium/potassium-transporting ATPase subunit alpha-1 isoform X1 [K01539; EC 7.2.2.13]
* ATP1A3 (120872368): sodium/potassium-transporting ATPase subunit alpha-3 [K01539; EC 7.2.2.13]
* ATP1B1 (120880280): sodium/potassium-transporting ATPase subunit beta-1 [K01540]
* ATP1B4 (120881515): protein ATP1B4 isoform X1 [K01540]
* 120853069: LOW QUALITY PROTEIN: sodium/potassium-transporting ATPase subunit beta-3-like [K01540]
* ATP1B2 (120866038): sodium/potassium-transporting ATPase subunit beta-2 [K01540]
* ATP1B3 (120858125): sodium/potassium-transporting ATPase subunit beta-3 [K01540]
* FXYD2 (120876304): sodium/potassium-transporting ATPase subunit gamma isoform X1 [K01538]
* 120860455: FXYD domain-containing ion transport regulator 4-like isoform X1 [K13359]
* 120865385: FXYD domain-containing ion transport regulator 4-like isoform X1 [K13359]
* INS (120874170): insulin [K04526]
* IGF1 (120858659): insulin-like growth factor I isoform X1 [K05459]
* INSR (120863920): insulin receptor isoform X1 [K04527; EC 2.7.10.1]
* IRS1 (120854447): insulin receptor substrate 1 [K16172]
* PIK3R1 (120879604): phosphatidylinositol 3-kinase regulatory subunit alpha isoform X1 [K02649]
* PIK3R2 (120864210): phosphatidylinositol 3-kinase regulatory subunit beta isoform X1 [K02649]
* 120856226: phosphatidylinositol 3-kinase regulatory subunit gamma [K02649]
* PIK3CD (120880186): phosphatidylinositol 4,5-bisphosphate 3-kinase catalytic subunit delta isoform isoform X1 [K00922; EC 2.7.1.153]
* PIK3CA (120871400): phosphatidylinositol 4,5-bisphosphate 3-kinase catalytic subunit alpha isoform [K00922; EC 2.7.1.153]
* PIK3CB (120857849): phosphatidylinositol 4,5-bisphosphate 3-kinase catalytic subunit beta isoform [K00922; EC 2.7.1.153]
* PDPK1 (120873714): 3-phosphoinositide-dependent protein kinase 1 [K06276; EC 2.7.11.1]
* PRKCA (120866588): protein kinase C alpha type isoform X1 [K02677; EC 2.7.11.13]
* PRKCB (120876193): protein kinase C beta type isoform X1 [K19662; EC 2.7.11.13]
* PRKCG (120871941): protein kinase C gamma type [K19663; EC 2.7.11.13]
* 120882996: mitogen-activated protein kinase 1-like [K04371; EC 2.7.11.24]
* MAPK3 (120876943): mitogen-activated protein kinase 3 [K04371; EC 2.7.11.24]
* MAPK1 (120871418): mitogen-activated protein kinase 1 [K04371; EC 2.7.11.24]

Compounds on the reference map, across all species
Potassium cation; 3',5'-Cyclic AMP; Cl-; Cortisol; Cortisone; Sodium cation; Aldosterone; Phosphatidylinositol-3,4,5-trisphosphate

The pathway described above: Aldosterone-regulated sodium reabsorption - Oryx dammah (scimitar-horned oryx)
KEGG pathway oda04960
Class: Organismal Systems > Excretory system

Sodium transport across the tight epithelia of Na+ reabsorbing tissues such as the distal part of the kidney nephron and colon is the major factor determining total-body Na+ levels, and thus, long-term blood pressure. Aldosterone plays a major role in sodium and potassium metabolism by binding to epithelial mineralocorticoid receptors (MR) in the renal collecting duct cells localized in the distal nephron, promoting sodium resorption and potassium excretion. Aldosterone enters a target cell and binds MR, which translocates into the nucleus and regulates gene transcription. Activation of MR leads to increased expression of Sgk-1, which phosphorylates Nedd4-2, an ubiquitin-ligase which targets ENAC to proteosomal degradation. Phosphorylated Nedd4-2 dissociates from ENAC, increasing its apical membrane abundance. Activation of MR also leads to increased expression of Na+/K+-ATPase, thus causing a net increase in sodium uptake from the renal filtrate. The specificity of MR for aldosterone is provided by 11beta-HSD2 by the rapid conversion of cortisol to cortisone in renal cortical collecting duct cells. Recently, besides genomic effects mediated by activated MR, rapid aldosterone actions that are independent of translation and transcription have been documented.

Related pathways
* Steroid hormone biosynthesis; Ubiquitin mediated proteolysis; Tight junction
